Pathway: Mannose type O-glycan biosynthesis - Battus philenor (pipe-vine swallowtail)
KEGG pathway bphi00515
Organism: Battus philenor (pipe-vine swallowtail) (Eukaryotes > Animals > Insects > Lepidoptera)
Genes are placed on KEGG's reference pathway by orthology. The organism may not use every step.
Class: Metabolism > Glycan biosynthesis and metabolism

[Reactions]
* Dolichyl phosphate D-mannose + [Protein]-L-serine => (Man)1 (Ser/Thr)1. Dolichyl phosphate D-mannose + [Protein]-L-serine <=> Dolichyl phosphate + G13027 (R07620, EC 2.4.1.109). Catalysed by dolichyl-phosphate-mannose-protein mannosyltransferase: twisted (137919729), rt (137922107).
* (GalNAc)1 (GlcNAc)1 (Man)1 (Rib-ol)1 (P)2 (Ser/Thr)1 => (GalNAc)1 (GlcNAc)1 (Man)1 (Rib-ol)2 (P)3 (Ser/Thr)1. G13093 + CDP-ribitol <=> G13094 + CMP (R12295, EC 2.7.8.-). Catalysed by fukutin-related protein: 137921509.
* (GalNAc)1 (GlcNAc)1 (Man)1 (Rib-ol)2 (Xyl)1 (P)3 (Ser/Thr)1 => (GalNAc)1 (GlcA)1 (GlcNAc)1 (Man)1 (Rib-ol)2 (Xyl)1 (P)3 (Ser/Thr)1. G13095 + UDP-D-glucuronate <=> G13096 + UDP (R12296, EC 2.4.1.-). Catalysed by beta-1,4-glucuronyltransferase 1: 137928919.
* (GalNAc)1 (GlcA)1 (GlcNAc)1 (Man)1 (Rib-ol)2 (Xyl)1 (P)3 (Ser/Thr)1 => (GalNAc)1 (GlcA)1 (GlcNAc)1 (Man)1 (Rib-ol)2 (Xyl)2 (P)3 (Ser/Thr)1. G13096 + UDP-D-xylose <=> G13097 + UDP (R12297, EC 2.4.2.-). Catalysed by glycosyltransferase-like protein LARGE: 137923780.
* (GalNAc)1 (GlcA)1 (GlcNAc)1 (Man)1 (Rib-ol)2 (Xyl)2 (P)3 (Ser/Thr)1 => (GalNAc)1 (GlcA)2 (GlcNAc)1 (Man)1 (Rib-ol)2 (Xyl)2 (P)3 (Ser/Thr)1. G13097 + UDP-D-glucuronate <=> G13098 + UDP (R12298, EC 2.4.1.-). Catalysed by glycosyltransferase-like protein LARGE: 137923780.
